L-tryptophan biosynthesis in Quercus lobata

Class: Amino-acid biosynthesis. Proteins placed by automatic annotation (unreviewed entries).

Sub-pathway: L-tryptophan from chorismate
Step 4 of 5: indole-3-glycerol-phosphate synthase (EC 4.1.1.48). Genes: LOC115987340 (A0A7N2LIK9)
  1-(2-carboxyphenylamino)-1-deoxy-D-ribulose 5-phosphate + H(+) = (1S,2R)-1-C-(indol-3-yl)glycerol 3-phosphate + CO2 + H2O [RHEA:23476]
Step 5 of 5: tryptophan synthase (EC 4.2.1.20). Genes: LOC115992005 (A0A7N2LS18), LOC115957871 (A0A7N2MDG9), LOC115973673 (A0A7N2N731), LOC115957576 (A0A7N2R8U5), LOC115972606 (A0A7N2RF53)
  (1S,2R)-1-C-(indol-3-yl)glycerol 3-phosphate + L-serine = D-glyceraldehyde 3-phosphate + L-tryptophan + H2O [RHEA:10532]

Not placed at a step:
Other members. Genes: LOC115958614 (A0A7N2MEY9)
